Selenocysteinyl-tRNA(Sec) biosynthesis in Hartmannibacter diazotrophicus

Class: Aminoacyl-tRNA biosynthesis. Proteins placed by automatic annotation (unreviewed entries).

Sub-pathway: L-seryl-tRNA(Sec) from L-serine and tRNA(Sec)
Step 1 of 1: serine--tRNA ligase (EC 6.1.1.11). Genes: serS (HDIA_2415, A0A2C9D6P2)
  tRNA(Sec) + L-serine + ATP = L-seryl-tRNA(Sec) + AMP + diphosphate + H(+) [RHEA:42580]
  tRNA(Ser) + L-serine + ATP = L-seryl-tRNA(Ser) + AMP + diphosphate + H(+) [RHEA:12292]
